# LOC100513863
Organism: Sus scrofa

Ligands in cell-cell communication lists:
CD24: listed by ConnectomeDB2025; inferred from the human pair; PMID 31367043, 19264983
CD52: listed by ConnectomeDB2025; inferred from the human pair; PMID 23685786, 29997173
LGALS3BP: listed by ConnectomeDB2025; inferred from the human pair; PMID 25320078
NCAM1: listed by ConnectomeDB2025; inferred from the human pair; PMID 20203208